Target: Snrpd1
Organism: Rattus norvegicus (translated from human by orthology)
Identifier: A6KNE7

Regulation collected from pathway and interaction resources:
Myc (Myc proto-oncogene protein) activates Snrpd1 [SPIKE; PMID 17093053]
Signalling regulators without a cited paper, each activates Snrpd1: A0A8I5XWH8, A0A8I6A9Y1, A6J0D1, A6J711, A6K571, Aaas, Nup188, Nup205, Nup210, Nup214, Nup35, Nup43, Nup50, Nup85, Nup88, Nup93, Nup98, Seh1l, Srsf2, Tpr, U2af1 [Wang]
Binding partners, no direction known: A0A8I5ZR44 [HINT, HPRD, IntAct, Lit-BM-17, SPIKE, Wang; PMID 10025403, 19325628, 21113136, 21516107, 21816274, 23333303, 25555158, 26912367, 28076346, 28502770, 28781166, 29301961, 29360106, 29361316, 30315277, 30705154, 30728453, 30975767, 31799625, 32494006, 33007253, 33243851, 33446560, 33509932, 35271311, 35705093, 36797247, 36867703, 37165190, 38196034, 38467876, 38467877, 38484052, 38658629, 38778104, 9417867, 12975319, 30021884, 16189514]; A0A8I6A3U2 [HINT, Wang; PMID 33961781, 35271311]; A6IFZ1 [HINT, Wang; PMID 25555158, 33961781, 35271311]; A6KGU5 [HINT, HPRD; PMID 11713266, 18984161, 21081503]; B2RZ74 [HINT, Wang; PMID 21113136, 25555158, 26828962, 30975767, 33446560, 33961781, 38196034, 38778104]; Clns1a [HINT, HuRI, IntAct, Lit-BM-17; PMID 11713266, 18984161, 35271311, 22365833, 25416956, 32296183]; Ddx20 [HPRD, SPIKE; PMID 10601333, 16189514]; Gemin2 [HINT, HPRD, Lit-BM-17; PMID 18984161, 21816274, 31799625, 33961781, 11135666, 11389857]; Gemin5 [HINT, HPRD, SPIKE; PMID 11714716, 26496610, 17145710]; Smn1 [HINT, HPRD, IntAct; PMID 10556282, 10851237, 11135666, 16087681, 19928837, 21816274, 35271311, 9323129, 10942426]; Snrpb [HINT, HPRD, Wang; PMID 19325628, 21113136, 21516107, 25555158, 26912367, 28076346, 28502770, 28781166, 29301961, 29360106, 29361316, 30315277, 30705154, 30728453, 30975767, 32494006, 33007253, 33243851, 33446560, 33509932, 33961781, 35271311, 35705093, 36797247, 36867703, 37165190, 38196034, 38467876, 38467877, 38484052, 38658629, 38778104, 11714716]; Snrpb2 [HINT, Wang; PMID 33961781, 35271311]; Snrpc [HINT, Wang; PMID 33961781, 35271311]; Snrpd2l [HINT, HPRD, IntAct, Lit-BM-17, SPIKE, Wang; PMID 10025403, 19325628, 21113136, 21516107, 21816274, 23333303, 25555158, 26912367, 28076346, 28502770, 28781166, 29301961, 29360106, 29361316, 30315277, 30705154, 30728453, 30975767, 31799625, 32494006, 33007253, 33243851, 33446560, 33509932, 35271311, 35705093, 36797247, 36867703, 37165190, 38196034, 38467876, 38467877, 38484052, 38658629, 38778104, 9417867, 12975319, 30021884, 16189514]; Snrpn [HINT, Wang; PMID 33961781, 9417867]